phenylpropanoid biosynthesis

Organism: Kalanchoe laxiflora
Source: KlaxifloraCyc enzyme list, placed on PMN pathways by enzyme name (computationally predicted pathway/genome database)

Reactions in order:
1. 4-coumarate + coenzyme A + ATP => (E)-4-coumaroyl-CoA + AMP + diphosphate (EC 6.2.1.12; 4-COUMARATE--COA-LIGASE-RXN)
   enzyme: 4-coumarate--CoA ligase, encoded by Kalax.0947s0016, Kalax.0175s0024, Kalax.0172s0013, Kalax.0027s0124, Kalax.0004s0223, Kalax.0177s0043, Kalax.0165s0042, Kalax.0034s0148, Kalax.0202s0013, Kalax.0333s0054, Kalax.0825s0001, Kalax.0833s0008
2. L-quinate + (E)-4-coumaroyl-CoA => trans-5-O-(4-coumaroyl)-D-quinate + coenzyme A (EC 2.3.1.133; RXN-2601)
   no enzyme is linked to this step in the database
3. H+ + trans-5-O-(4-coumaroyl)-D-quinate + dioxygen + NADPH => chlorogenate + H2O + NADP+ (EC 1.14.13.36; 1.14.13.36-RXN)
   enzyme: trans-5-O-(4-coumaroyl)-D-quinate,NADPH:oxygen oxidoreductase (3-hydroxylating), encoded by Kalax.0047s0023, Kalax.1222s0002, Kalax.0085s0057
4. chlorogenate + coenzyme A <=> (E)-caffeoyl-CoA + L-quinate (EC 2.3.1; RXN-2622)
   no enzyme is linked to this step in the database
5. shikimate + (E)-4-coumaroyl-CoA => 4-coumaroylshikimate + coenzyme A (EC 2.3.1.133; 2.3.1.133-RXN)
   enzyme: shikimate O-hydroxycinnamoyltransferase, encoded by Kalax.0406s0001, Kalax.0156s0047, Kalax.1693s0001, Kalax.0075s0063, Kalax.0103s0088, Kalax.0009s0207, Kalax.2805s0001, Kalax.0527s0005, Kalax.1486s0003, Kalax.0117s0102, Kalax.0016s0131, Kalax.0580s0008, Kalax.0034s0079, Kalax.0068s0091, Kalax.1465s0002, Kalax.0091s0106, Kalax.0673s0003, Kalax.1497s0001, Kalax.0072s0048, Kalax.0058s0078, Kalax.0029s0068
   follows step 1
6. 4-coumaroylshikimate + NADPH + dioxygen + H+ => 5-O-caffeoylshikimate + NADP+ + H2O (EC 1.14.13.36; RXN-2581)
   enzyme: p-coumaroyl ester 3'-hydroxylase, encoded by Kalax.0047s0023, Kalax.0085s0057
7. 5-O-caffeoylshikimate + coenzyme A => (E)-caffeoyl-CoA + shikimate (EC 2.3.1; RXN-2621)
   no enzyme is linked to this step in the database
8. S-adenosyl-L-methionine + (E)-caffeoyl-CoA => H+ + feruloyl-CoA + S-adenosyl-L-homocysteine (EC 2.1.1.104; CAFFEOYL-COA-O-METHYLTRANSFERASE-RXN)
   enzyme: caffeoyl-CoA O-methyltransferase, encoded by Kalax.0027s0158, Kalax.0773s0025, Kalax.0036s0057, Kalax.0521s0010, Kalax.0678s0016, Kalax.0678s0017, Kalax.0001s0001, Kalax.0818s0016, Kalax.0232s0024, Kalax.0255s0011, Kalax.1461s0003, Kalax.0016s0226, Kalax.0031s0113, Kalax.0205s0020, Kalax.0407s0007
   follows step 4
9. H+ + feruloyl-CoA + NADPH => coniferaldehyde + NADP+ + coenzyme A (EC 1.2.1.44; RXN-1106)
   enzyme: cinnamoyl-CoA reductase, encoded by Kalax.1575s0003, Kalax.0082s0071, Kalax.0010s0042, Kalax.0010s0124, Kalax.0562s0010
   enzyme: Cinnamoyl-CoA reductase, encoded by Kalax.0830s0001, Kalax.0586s0004, Kalax.1047s0009, Kalax.0526s0006, Kalax.0465s0021, Kalax.0465s0022, Kalax.0255s0049, Kalax.0078s0018, Kalax.0011s0134, Kalax.0285s0056, Kalax.0285s0057, Kalax.0508s0019, Kalax.1267s0005, Kalax.0129s0062, Kalax.0374s0011
10. H+ + coniferaldehyde + NADPH + dioxygen => 5-hydroxy-coniferaldehyde + NADP+ + H2O (EC 1.14.13; RXN-1142)
   enzyme: coniferyl aldehyde 5-hydroxylase, encoded by Kalax.0377s0014, Kalax.0873s0001
11. S-adenosyl-L-methionine + 5-hydroxy-coniferaldehyde => H+ + S-adenosyl-L-homocysteine + sinapaldehyde (EC 2.1.1.68; RXN-1143)
   no enzyme is linked to this step in the database
12. sinapaldehyde + NADPH + H+ => sinapyl alcohol + NADP+ (EC 1.1.1.195; RXN-1125)
   enzyme: Cinnamyl-alcohol dehydrogenase, encoded by Kalax.0262s0037, Kalax.0362s0043, Kalax.0001s0154, Kalax.0038s0102, Kalax.0658s0015, Kalax.0039s0014, Kalax.0440s0002, Kalax.0687s0003, Kalax.0016s0077, Kalax.0502s0008, Kalax.0502s0009, Kalax.0502s0010, Kalax.0262s0035, Kalax.0262s0036, Kalax.1077s0004, Kalax.0603s0027, Kalax.0603s0028, Kalax.0007s0039, Kalax.0007s0040, Kalax.0007s0041, Kalax.0181s0008, Kalax.1518s0004, Kalax.0760s0018, Kalax.0760s0019, Kalax.0760s0020
13. coniferaldehyde + NADPH + H+ => coniferyl alcohol + NADP+ (EC 1.1.1.195, 1.1.1.194; RXN-2602)
   enzyme: Cinnamyl-alcohol dehydrogenase, encoded by Kalax.0262s0037, Kalax.0362s0043, Kalax.0001s0154, Kalax.0038s0102, Kalax.0658s0015, Kalax.0039s0014, Kalax.0440s0002, Kalax.0687s0003, Kalax.0016s0077, Kalax.0502s0008, Kalax.0502s0009, Kalax.0502s0010, Kalax.0262s0035, Kalax.0262s0036, Kalax.1077s0004, Kalax.0603s0027, Kalax.0603s0028, Kalax.0007s0039, Kalax.0007s0040, Kalax.0007s0041, Kalax.0181s0008, Kalax.1518s0004, Kalax.0760s0018, Kalax.0760s0019, Kalax.0760s0020
   follows step 9
14. (E)-4-coumaroyl-CoA + NADPH + H+ => 4-coumaraldehyde + NADP+ + coenzyme A (EC 1.2.1.44; RXN-1101)
   no enzyme is linked to this step in the database
   follows step 1
15. 4-coumaraldehyde + NADPH + H+ => 4-coumaryl alcohol + NADP+ (EC 1.1.1.195; RXN-1102)
   enzyme: Cinnamyl-alcohol dehydrogenase, encoded by Kalax.0262s0037, Kalax.0362s0043, Kalax.0001s0154, Kalax.0038s0102, Kalax.0658s0015, Kalax.0039s0014, Kalax.0440s0002, Kalax.0687s0003, Kalax.0016s0077, Kalax.0502s0008, Kalax.0502s0009, Kalax.0502s0010, Kalax.0262s0035, Kalax.0262s0036, Kalax.1077s0004, Kalax.0603s0027, Kalax.0603s0028, Kalax.0007s0039, Kalax.0007s0040, Kalax.0007s0041, Kalax.0181s0008, Kalax.1518s0004, Kalax.0760s0018, Kalax.0760s0019, Kalax.0760s0020

Genes (98): Kalax.0947s0016, Kalax.0175s0024, Kalax.0172s0013, Kalax.0027s0124, Kalax.0004s0223, Kalax.0177s0043, Kalax.0165s0042, Kalax.0034s0148, Kalax.0202s0013, Kalax.0333s0054, Kalax.0825s0001, Kalax.0833s0008, Kalax.0047s0023, Kalax.1222s0002, Kalax.0085s0057, Kalax.0406s0001, Kalax.0156s0047, Kalax.1693s0001, Kalax.0075s0063, Kalax.0103s0088, Kalax.0009s0207, Kalax.2805s0001, Kalax.0527s0005, Kalax.1486s0003, Kalax.0117s0102, Kalax.0016s0131, Kalax.0580s0008, Kalax.0034s0079, Kalax.0068s0091, Kalax.1465s0002, Kalax.0091s0106, Kalax.0673s0003, Kalax.1497s0001, Kalax.0072s0048, Kalax.0058s0078, Kalax.0029s0068, Kalax.0027s0158, Kalax.0773s0025, Kalax.0036s0057, Kalax.0521s0010, Kalax.0678s0016, Kalax.0678s0017, Kalax.0001s0001, Kalax.0818s0016, Kalax.0232s0024, Kalax.0255s0011, Kalax.1461s0003, Kalax.0016s0226, Kalax.0031s0113, Kalax.0205s0020, Kalax.0407s0007, Kalax.1575s0003, Kalax.0830s0001, Kalax.0586s0004, Kalax.0082s0071, Kalax.1047s0009, Kalax.0526s0006, Kalax.0465s0021, Kalax.0465s0022, Kalax.0255s0049, Kalax.0010s0042, Kalax.0010s0124, Kalax.0078s0018, Kalax.0011s0134, Kalax.0285s0056, Kalax.0285s0057, Kalax.0508s0019, Kalax.1267s0005, Kalax.0562s0010, Kalax.0129s0062, Kalax.0374s0011, Kalax.0377s0014, Kalax.0873s0001, Kalax.0262s0037, Kalax.0362s0043, Kalax.0001s0154, Kalax.0038s0102, Kalax.0658s0015, Kalax.0039s0014, Kalax.0440s0002, Kalax.0687s0003, Kalax.0016s0077, Kalax.0502s0008, Kalax.0502s0009, Kalax.0502s0010, Kalax.0262s0035, Kalax.0262s0036, Kalax.1077s0004, Kalax.0603s0027, Kalax.0603s0028, Kalax.0007s0039, Kalax.0007s0040, Kalax.0007s0041, Kalax.0181s0008, Kalax.1518s0004, Kalax.0760s0018, Kalax.0760s0019, Kalax.0760s0020

Identifier: PWY-361
Synonyms: monolignol biosynthesis; monolignols biosynthesis; lignin biosynthesis
Pathway class: Lignin Biosynthesis; Secondary Cell Wall
Linked pathways: NADPH -> (S)-malate + NADP+ => pyruvate + CO2 + NADPH; sinapaldehyde -> ferulate and sinapate biosynthesis; coniferaldehyde -> monolignol glucosides biosynthesis -> ferulate and sinapate biosynthesis; 4-coumarate -> phenylpropanoid biosynthesis, initial reactions
Evidence in the reference record: experimental
References: PMID 14503002, 11960740

Summary (from the reference record of this pathway):
Lignin is a three dimensional polymer of phenylpropanoid alcohols (monolignols). Lignin is always associated with cell wall cellulose and hemicellulose, and provides mechanical rigidity to plant-supporting and plant-conducting tissues. There are three monolignols, p-coumaryl alcohol, coniferyl alcohol, and sinapyl alcohol. The relative amounts of these monolignols found in lignin show plant specificity. Gymnosperm lignins contain mainly coniferyl alcohol, angiosperm lignins contain both coniferyl alcohol and sinapyl alcohol, whereas all three types of monolignols are found within lignins of grasses. The transport of monolignols to the cell wall and their lignification to lignin is poorly understood. These events possibly involve glucosylation. Lignification is possibly catalyzed by peroxidase. In the past decade, the lignin biosynthesis pathway has been redrawn several times based on new genetic and biochemical evidences. The pathway depicted here only illustrates the major routes to lignin monomers.
